L-serine biosynthesis in Salirhabdus euzebyi

Class: Amino-acid biosynthesis. Proteins placed by automatic annotation (unreviewed entries).

Sub-pathway: L-serine from 3-phospho-D-glycerate
Step 1 of 3: phosphoglycerate dehydrogenase (EC 1.1.1.95); 2-oxoglutarate reductase (EC 1.1.1.399). Genes: HNQ94_000164 (A0A841Q147)
  (2R)-3-phosphoglycerate + NAD(+) = 3-phosphooxypyruvate + NADH + H(+) [RHEA:12641]
  (R)-2-hydroxyglutarate + NAD(+) = 2-oxoglutarate + NADH + H(+) [RHEA:49612]
